Target: MUCL1
Organism: Homo sapiens
Evidence: text mining, prediction, high-throughput screens or automatic expansion of pathway diagrams; not curated as such by hand
Identifier: Q96DR8
Protein name: Mucin-like protein 1

Text-mined or predicted regulation:
1. Transcription factors without a cited paper, each regulates transcription of MUCL1: CEBPA, CTCF, E2F1, GATA3, PRDM14, RUNX1, TFAP2C [PAZAR, DoRothEA confidence D]; EP300, RXRA, SPI1 [ENCODE-distal]; FOXA1 [ARACNe-GTEx, PAZAR, DoRothEA confidence D]